Organism: Lactuca sativa
Source: MapMan bin assignment (PLAZA 5.0)

Genes assigned to this bin (6):
Lsat_1_v5_gn_2_65020, Lsat_1_v5_gn_2_65060, Lsat_1_v5_gn_2_65120, Lsat_1_v5_gn_2_65180, Lsat_1_v5_gn_2_65200, Lsat_1_v5_gn_2_65240

MapMan bin: Photosynthesis > photophosphorylation > photosystem II > photosynthetic acclimation > non-photochemical quenching (NPQ) > qE/qZ-type quenching > regulatory protein (FLAP1)
Identifier: 1.1.1.5.3.1.4
Parent bin: Photosynthesis > photophosphorylation > photosystem II > photosynthetic acclimation > non-photochemical quenching (NPQ) > qE/qZ-type quenching
